Organism: Altererythrobacter xiamenensis. Proteins placed by automatic annotation (unreviewed entries).

Sub-pathway: 5,6,7,8-tetrahydrofolate from 7,8-dihydrofolate
Step 1 of 1: dihydrofolate reductase (EC 1.5.1.3). Genes: SAMN06297468_1358 (A0A1Y6F2P3)
  (6S)-5,6,7,8-tetrahydrofolate + NADP(+) = 7,8-dihydrofolate + NADPH + H(+) [RHEA:15009]

Not placed at a step:
Other members. Genes: SAMN06297468_0956 (A0A1Y6EN98)

Pathway: tetrahydrofolate biosynthesis (cofactor biosynthesis) in Altererythrobacter xiamenensis.
